Organism: Deinococcus phoenicis. Proteins placed by automatic annotation (unreviewed entries).

Sub-pathway: FMN from riboflavin (ATP route)
Step 1 of 1: riboflavin kinase (EC 2.7.1.26); FAD synthase (EC 2.7.7.2). Genes: DEIPH_ctg030orf0002 (A0A016QPP9)
  riboflavin + ATP = FMN + ADP + H(+) [RHEA:14357]
  FMN + ATP + H(+) = FAD + diphosphate [RHEA:17237]

Pathway: FMN biosynthesis (cofactor biosynthesis) in Deinococcus phoenicis.
